Cell cycle organisation > cytokinesis > cell-plate formation > phragmoplastin-interacting factor (PHIP1)
Chenopodium quinoa, MapMan bin assignment (PLAZA 5.0)

Identifier: 13.4.2.7
Parent bin: Cell cycle organisation > cytokinesis > cell-plate formation

Genes assigned to this bin (3):
- AUR62038385
- LOC110696641 (nucleolin 2-like)
- LOC110735446 (28 kDa ribonucleoprotein, chloroplastic-like)
